One subsystem of EMBL GEMs Pedobacter heparinus DSM 2366, a genome-scale metabolic model of Pedobacter heparinus DSM 2366: 11 reactions and 9 genes.
The model file names no subsystems; reactions are grouped by the subsystem or pathway that their identifiers have in BiGG, VMH, KEGG or MetaCyc, so a group may be only a fragment of its pathway.

reaction | equation | compartment | EC | gene rule | PMID
Arginase | L-Arginine + H2O -> Urea + L Ornithine | cytosol | 3.5.3.1 | WP_015808136.1 | -
Ornithine carbamoyltransferase | Carbamoyl phosphate + L Ornithine <-> L-Citrulline + H+ + Phosphate | cytosol | 2.1.3.3 | WP_015810004.1 | -
Ornithine transaminase | 2-Oxoglutarate + L Ornithine -> L-Glutamate + L-Glutamate 5-semialdehyde | cytosol | 2.6.1.13 | WP_012781035.1 | -
Histidinol phosphate transaminase | L-Glutamate + 3-(Imidazol-4-yl)-2-oxopropyl phosphate -> 2-Oxoglutarate + H+ + L-Histidinol phosphate | cytosol | 2.6.1.9 | WP_015809734.1 | -
Dihydroxy acid dehydratase  2 3 dihydroxy 3 methylpentanoate | (R)-2,3-Dihydroxy-3-methylpentanoate -> H2O + R 2 Oxo 3 methylpentanoate | cytosol | - | WP_015808132.1 | -
Isoleucine dehydrogenase | H2O + L-Isoleucine + NAD+ <-> H+ + NADH + Ammonium + R 2 Oxo 3 methylpentanoate | cytosol | 1.4.1.20, 1.4.1.9 | WP_012781558.1 | -
Imidazole glycerol 3 phosphate synthase | L-Glutamine + 5-[(5-phospho-1-deoxyribulos-1-ylamino)methylideneamino]-1-(5-phosphoribosyl)imidazole-4-carboxamide -> 5-Amino-1-(5-Phospho-D-ribosyl)imidazole-4-carboxamide + D-erythro-1-(Imidazol-4-yl)glycerol 3-phosphate + L-Glutamate + 2 H+ | cytosol | 2.4.2.-, 4.1.3.-, 4.3.2. | WP_015809001.1 | -
Imidazolonepropionase | H2O + 4-Imidazolone-5-propanoate -> N-Formimidoyl-L-glutamate | cytosol | 3.5.2, 3.5.2.7 | WP_015810070.1 | -
Methylmalonate semialdehyde dehydrogenase  acylating | CoA + NAD+ + S Methylmalonate semialdehyde -> CO2 + NADH + Propanoyl-CoA | cytosol | - | - | -
O succinylhomoserine lyase  methanethiol | O-Succinyl-L-homoserine + Methanethiol -> H+ + L-Methionine + Succinate | cytosol | 4.2.99.9 | - | -
Tryptophanase  L cysteine | L-Cysteine + H2O -> H+ + Hydrogen sulfide + Ammonium + Pyruvate | cytosol | 4.4.1.1, 4.4.1.28, 4.4.1.8 | WP_015808716.1 | -

Subsystem: Amino acids and related molecules